Organism: Flavobacterium xanthum. Proteins placed by automatic annotation (unreviewed entries).

Member: pyruvate, water dikinase (EC 2.7.9.2). Genes: SAMN05443669_103322 (A0A1M7I9X2)
  pyruvate + ATP + H2O = phosphoenolpyruvate + AMP + phosphate + 2 H(+) [RHEA:11364]
Member: glucose-6-phosphate isomerase (EC 5.3.1.9). Genes: pgi (SAMN05443669_101141, A0A1M7CGG4)
  alpha-D-glucose 6-phosphate = beta-D-fructose 6-phosphate [RHEA:11816]
Member: triose-phosphate isomerase (EC 5.3.1.1). Genes: tpiA (SAMN05443669_101361, A0A1M7DBG0)
  D-glyceraldehyde 3-phosphate = dihydroxyacetone phosphate [RHEA:18585]
Member: phosphoenolpyruvate carboxykinase (ATP) (EC 4.1.1.49). Genes: pckA (SAMN05443669_101961, A0A1M7F8Z7)
  oxaloacetate + ATP = phosphoenolpyruvate + ADP + CO2 [RHEA:18617]

Pathway: gluconeogenesis (carbohydrate biosynthesis) in Flavobacterium xanthum.
